# Carbon fixation pathways in prokaryotes - Francisella salimarina
KEGG pathway fsr00720
Organism: Francisella salimarina (Prokaryotes > Bacteria > other Gammaproteobacteria > Francisella)
Genes are placed on KEGG's reference pathway by orthology. The organism may not use every step.
Class: Metabolism > Energy metabolism

Phosphate acetyltransferase-acetate kinase pathway, acetyl-CoA => acetate (module M00579, complete in this genome):
Step 1: Acetyl-CoA <=> Acetyl phosphate. Acetyl-CoA + Orthophosphate <=> CoA + Acetyl phosphate (R00230, EC 2.3.1.8). Catalysed by phosphate acetyltransferase: pta (KQR59_00580).
Step 2: Acetyl phosphate <=> Acetate. ATP + Acetate <=> ADP + Acetyl phosphate (R00315, EC 2.7.2.1). Catalysed by acetate kinase: KQR59_00575.

Reductive citrate cycle (Arnon-Buchanan cycle) (module M00173, partly present):
Step 1: Acetyl-CoA => Pyruvate. Reaction R01196 or R10866. No gene is listed for this step.
Step 2: Pyruvate => Phosphoenolpyruvate. ATP + Pyruvate + Orthophosphate <=> AMP + Phosphoenolpyruvate + Diphosphate (R00206, EC 2.7.9.1). Catalysed by pyruvate, orthophosphate dikinase: ppdK (KQR59_00220).
Step 3: Phosphoenolpyruvate => Oxaloacetate. Orthophosphate + Oxaloacetate <=> H2O + Phosphoenolpyruvate + CO2 (R00345, EC 4.1.1.31). Catalysed by phosphoenolpyruvate carboxylase: KQR59_01005.
Step 4: Oxaloacetate => (S)-Malate. (S)-Malate + NAD+ <=> Oxaloacetate + NADH + H+ (R00342, EC 1.1.1.37). Catalysed by malate dehydrogenase: mdh (KQR59_05445).
Step 5: (S)-Malate <=> Fumarate. (S)-Malate <=> Fumarate + H2O (R01082, EC 4.2.1.2). Catalysed by fumarate hydratase, class I: KQR59_01675; fumarate hydratase, class II: fumC (KQR59_01050).
Step 6: Fumarate <=> Succinate. Quinone + Succinate <=> Hydroquinone + Fumarate (R02164, EC 1.3.5.1). Catalysed by succinate dehydrogenase flavoprotein subunit: sdhA (KQR59_08595); succinate dehydrogenase iron-sulfur subunit: KQR59_08590; succinate dehydrogenase cytochrome b subunit: sdhC (KQR59_08605); succinate dehydrogenase membrane anchor subunit: sdhD (KQR59_08600).
Step 7: Succinate => Succinyl-CoA. ATP + Succinate + CoA <=> ADP + Orthophosphate + Succinyl-CoA (R00405, EC 6.2.1.5). Catalysed by succinyl-CoA synthetase alpha subunit: sucD (KQR59_02895); succinyl-CoA synthetase beta subunit: sucC (KQR59_02900).
Step 8: Succinyl-CoA => 2-Oxoglutarate. Reaction R01197. No gene is listed for this step.
Step 9: 2-Oxoglutarate => Isocitrate. Isocitrate + NADP+ <=> 2-Oxoglutarate + CO2 + NADPH + H+ (R00267, EC 1.1.1.42). Catalysed by isocitrate dehydrogenase: KQR59_07485.
Step 10: Isocitrate => cis-Aconitate. Isocitrate <=> cis-Aconitate + H2O (R01900, EC 4.2.1.3). Catalysed by aconitate hydratase A / 2-methylisocitrate dehydratase: acnA (KQR59_08525).
Step 11: cis-Aconitate => Citrate. Citrate <=> cis-Aconitate + H2O (R01325, EC 4.2.1.3). Catalysed by aconitate hydratase A / 2-methylisocitrate dehydratase: acnA.
Step 12: Citrate => (3S)-Citryl-CoA. Reaction R01322. No gene is listed for this step.
Step 13: (3S)-Citryl-CoA => Oxaloacetate + Acetyl-CoA. Reaction R00354. No gene is listed for this step.

Further reactions:
  Acetyl-CoA => Malonyl-CoA. ATP + Acetyl-CoA + HCO3- <=> ADP + Orthophosphate + Malonyl-CoA (R00742, EC 6.4.1.2). Catalysed by acetyl-CoA carboxylase, biotin carboxylase subunit: accC (KQR59_02755); acetyl-CoA carboxylase carboxyl transferase subunit alpha: KQR59_07825; acetyl-CoA carboxylase carboxyl transferase subunit beta: accD (KQR59_01340); acetyl-CoA carboxylase biotin carboxyl carrier protein: accB (KQR59_02750).
  10-Formyltetrahydrofolate => 5,10-Methenyltetrahydrofolate. 5,10-Methenyltetrahydrofolate + H2O <=> 10-Formyltetrahydrofolate + H+ (R01655, EC 3.5.4.9). Catalysed by methylenetetrahydrofolate dehydrogenase (NADP+) / methenyltetrahydrofolate cyclohydrolase: folD (KQR59_02025).
  5,10-Methenyltetrahydrofolate => 5,10-Methylenetetrahydrofolate. 5,10-Methylenetetrahydrofolate + NADP+ <=> 5,10-Methenyltetrahydrofolate + NADPH (R01220, EC 1.5.1.5). Catalysed by methylenetetrahydrofolate dehydrogenase (NADP+) / methenyltetrahydrofolate cyclohydrolase: folD.
  Acetate => Acetyl-CoA. ATP + Acetate + CoA <=> AMP + Diphosphate + Acetyl-CoA (R00235, EC 6.2.1.1). Catalysed by acetyl-CoA synthetase: acs (KQR59_04140).

Modules complete in this genome:
  Phosphate acetyltransferase-acetate kinase pathway, acetyl-CoA => acetate (M00579)
